A KEGG organism pathway
Organism: Terrilactibacillus sp. S3-3 (Prokaryotes > Bacteria > Bacilli > Terrilactibacillus)
Projected from a reference pathway through KEGG orthologs, so not all of it need apply to this organism.
Only part of this genome's gene assignments is listed here.

[Reactions]
Phosphatidate => CDP-diacylglycerol. CTP + Phosphatidate <=> Diphosphate + CDP-diacylglycerol (R01799, EC 2.7.7.41). Catalysed by phosphatidate cytidylyltransferase: QS257_13305.
Phosphatidylcholine => Choline phosphate + 1,2-Diacyl-sn-glycerol. Phosphatidylcholine + H2O <=> 1,2-Diacyl-sn-glycerol + Choline phosphate (R01312, EC 3.1.4.3). Catalysed by phospholipase C: QS257_15990.
sn-Glycero-3-phosphocholine => sn-Glycerol 3-phosphate + Choline. sn-Glycero-3-phosphocholine + H2O <=> Choline + sn-Glycerol 3-phosphate (R01030, EC 3.1.4.46). Catalysed by glycerophosphoryl diester phosphodiesterase: QS257_10150, QS257_20390.
1-Acyl-sn-glycerol 3-phosphate => Phosphatidate. Phosphatidate + CoA <=> 1-Acyl-sn-glycerol 3-phosphate + Acyl-CoA (R02241, EC 2.3.1.51). Catalysed by 1-acyl-sn-glycerol-3-phosphate acyltransferase: QS257_10645.
Phosphatidylethanolamine => Ethanolamine phosphate + 1,2-Diacyl-sn-glycerol. Phosphatidylethanolamine + H2O <=> 1,2-Diacyl-sn-glycerol + Ethanolamine phosphate (R02052, EC 3.1.4.3). Catalysed by phospholipase C: QS257_15990.
sn-Glycero-3-phosphoethanolamine => Ethanolamine + sn-Glycerol 3-phosphate. sn-Glycero-3-phosphoethanolamine + H2O <=> Ethanolamine + sn-Glycerol 3-phosphate (R01470, EC 3.1.4.46). Catalysed by glycerophosphoryl diester phosphodiesterase: QS257_10150, QS257_20390.
Phosphatidylglycerol => 1,2-Diacyl-sn-glycerol + 1,2-Diacyl-sn-glycerol. Phosphatidylglycerol + H2O <=> 1,2-Diacyl-sn-glycerol + sn-Glycerol 3-phosphate (R02027, EC 3.1.4.3). Catalysed by phospholipase C: QS257_15990.

This pathway is Glycerophospholipid metabolism - Terrilactibacillus sp. S3-3.
KEGG pathway tei00564
Class: Metabolism > Lipid metabolism
